# Redox homeostasis > enzymatic reactive oxygen scavenging > catalase

Organism: Solanum tuberosum
Source: MapMan bin assignment (PLAZA 5.0)

Genes assigned to this bin (3):
- LOC102598238 (catalase isozyme 3)
- CAT1 (catalase)
- LOC102577720 (catalase isozyme 2)

Identifier: 10.2.2
Parent bin: Redox homeostasis > enzymatic reactive oxygen scavenging
